A KEGG organism pathway
Organism: Hippea maritima (Prokaryotes > Bacteria > Campylobacterota > Hippea)
Projected from a reference pathway through KEGG orthologs, so not all of it need apply to this organism.

[Reactions]
Phenylacetic acid => Phenylacetyl-CoA. ATP + Phenylacetic acid + CoA <=> AMP + Diphosphate + Phenylacetyl-CoA (R02539, EC 6.2.1.30). Catalysed by phenylacetate-CoA ligase: Hipma_0146, Hipma_1193.
Phenylacetyl-CoA => Phenylacetic acid. Phenylacetyl-CoA + H2O <=> Phenylacetic acid + CoA (R09840, EC 3.1.2.-). Catalysed by acyl-CoA thioesterase: Hipma_1454.
Phenylpyruvate <=> L-Phenylalanine. L-Phenylalanine + 2-Oxoglutarate <=> Phenylpyruvate + L-Glutamate (R00694, EC 2.6.1.1, 2.6.1.9). Catalysed by aspartate aminotransferase: Hipma_1397, Hipma_1025, Hipma_1527; histidinol-phosphate aminotransferase: Hipma_1045.

Name of this pathway: Phenylalanine metabolism - Hippea maritima
KEGG pathway hmr00360
Class: Metabolism > Amino acid metabolism
